Organism: Vallitalea guaymasensis. Proteins placed by automatic annotation (unreviewed entries).

Sub-pathway: 7,8-diaminononanoate from 8-amino-7-oxononanoate (SAM route)
Step 1 of 1: adenosylmethionine--8-amino-7-oxononanoate transaminase (EC 2.6.1.62). Genes: bioA (HYG85_14690, A0A8J8MFH0)
  (8S)-8-amino-7-oxononanoate + S-adenosyl-L-methionine = S-adenosyl-4-methylsulfanyl-2-oxobutanoate + (7R,8S)-7,8-diammoniononanoate [RHEA:16861]

Sub-pathway: biotin from 7,8-diaminononanoate
Step 1 of 2: dethiobiotin synthase (EC 6.3.3.3). Genes: bioD (HYG85_14695, A0A8J8MC41)
  (7R,8S)-7,8-diammoniononanoate + CO2 + ATP = (4R,5S)-dethiobiotin + ADP + phosphate + 3 H(+) [RHEA:15805]
  (7R,8S)-8-amino-7-(carboxyamino)nonanoate + ATP = (4R,5S)-dethiobiotin + ADP + phosphate + H(+) [RHEA:63684]
Step 2 of 2: biotin synthase (EC 2.8.1.6). Genes: bioB (HYG85_14710, A0A8J8MFR7)
  (4R,5S)-dethiobiotin + (sulfur carrier)-SH + 2 reduced [2Fe-2S]-[ferredoxin] + 2 S-adenosyl-L-methionine = (sulfur carrier)-H + biotin + 2 5'-deoxyadenosine + 2 L-methionine + 2 oxidized [2Fe-2S]-[ferredoxin] [RHEA:22060]

Pathway: biotin biosynthesis (cofactor biosynthesis) in Vallitalea guaymasensis.
